One subsystem of EMBL GEMs Lactobacillus ceti DSM 22408, a genome-scale metabolic model of Lactobacillus ceti DSM 22408: 12 reactions and 9 genes.
The model file names no subsystems; reactions are grouped by the subsystem or pathway that their identifiers have in BiGG, VMH, KEGG or MetaCyc, so a group may be only a fragment of its pathway.

- ATP + Aminoimidazole-riboside => ADP + 5-amino-1-(5-phospho-D-ribosyl)imidazole + H+ in the cytosol. Aminoimidazole riboside kinase, no gene assigned.
- ATP + L-Glutamine + H2O + UTP => ADP + CTP + L-Glutamate + 2 H+ + Phosphate in the cytosol. CTP synthase (glutamine) (EC 6.3.4.2), encoded by WP_027106382.1.
- 5-amino-1-(5-phospho-D-ribosyl)imidazole-4-carboxylate + L-Aspartate + ATP => (S)-2-[5-Amino-1-(5-phospho-D-ribosyl)imidazole-4-carboxamido]succinate + ADP + H+ + Phosphate in the cytosol. Phosphoribosylaminoimidazolesuccinocarboxamide synthase (EC 6.3.2.6), no gene assigned.
- (S)-2-[5-Amino-1-(5-phospho-D-ribosyl)imidazole-4-carboxamido]succinate <=> 5-Amino-1-(5-Phospho-D-ribosyl)imidazole-4-carboxamide + Fumarate in the cytosol. Adenylosuccinate lyase (EC 4.3.2.2), encoded by WP_027106910.1.
- 10-Formyltetrahydrofolate + 5-Amino-1-(5-Phospho-D-ribosyl)imidazole-4-carboxamide <=> 5-Formamido-1-(5-phospho-D-ribosyl)imidazole-4-carboxamide + 5,6,7,8-Tetrahydrofolate in the cytosol. Phosphoribosylaminoimidazolecarboxamide formyltransferase (EC 2.1.2.3), no gene assigned.
- H2O + IMP <=> 5-Formamido-1-(5-phospho-D-ribosyl)imidazole-4-carboxamide in the cytosol. IMP cyclohydrolase (EC 3.5.4.10), no gene assigned.
- N6-(1,2-Dicarboxyethyl)-AMP <=> AMP + Fumarate in the cytosol. Adenylsuccinate lyase (EC 4.3.2.2), encoded by WP_027106910.1.
- L-Aspartate + GTP + IMP => N6-(1,2-Dicarboxyethyl)-AMP + GDP + 2 H+ + Phosphate in the cytosol. Adenylosuccinate synthase (EC 6.3.4.4), encoded by WP_027106454.1.
- DATP + GMP <=> DADP + GDP in the cytosol. Guanylate kinase  GMPdATP (EC 2.7.4.8), encoded by WP_027106336.1 or WP_027106986.1.
- GMP + 2 H+ + NADPH => IMP + NADP+ + Ammonium in the cytosol. GMP reductase (EC 1.7.1.7), encoded by WP_027107467.1.
- H2O + IMP + NAD+ => H+ + NADH + Xanthosine 5'-phosphate in the cytosol. IMP dehydrogenase (EC 1.1.1.205), encoded by WP_027106428.1.
- ATP + L-Glutamine + H2O + Xanthosine 5'-phosphate => AMP + L-Glutamate + GMP + 2 H+ + Diphosphate in the cytosol. GMP synthase (EC 6.3.5.2), encoded by WP_027106348.1 or WP_027107349.1.

Subsystem: Purine and Pyrimidine Biosynthesis